L-serine biosynthesis in Smittium culicis

Class: Amino-acid biosynthesis. Proteins placed by automatic annotation (unreviewed entries).

Sub-pathway: L-serine from 3-phospho-D-glycerate
Step 2 of 3: phosphoserine transaminase (EC 2.6.1.52). Genes: AYI69_g11076 (A0A1R1X199), AYI70_g3431 (A0A1R1Y3I5)
  O-phospho-L-serine + 2-oxoglutarate = 3-phosphooxypyruvate + L-glutamate [RHEA:14329]
  4-(phosphooxy)-L-threonine + 2-oxoglutarate = (R)-3-hydroxy-2-oxo-4-phosphooxybutanoate + L-glutamate [RHEA:16573]

Not placed at a step:
Other members. Genes: AYI70_g10373 (A0A1R1X6U6), AYI70_g9190 (A0A1R1XCH0), AYI69_g1804 (A0A1R1YP98)
